# Migut.H02293 targets

Organism: Mimulus guttatus
Source: PlantRegMap
Method: promoter motif matches that lie in conserved elements or pass the FunTFBS conservation filter

Targets with a functional binding site (FunTFBS) (21):
Migut.I00591, Migut.A00042, Migut.E01683, Migut.M01251, Migut.L00264, Migut.E00870, Migut.N02678, Migut.G01158, Migut.N02983, Migut.G00694, Migut.E00871, Migut.H00893, Migut.N00343, Migut.G00496, Migut.M01167, Migut.G01046, Migut.N02222, Migut.D01273, Migut.H00024, Migut.B00099, Migut.B01548

Targets with a motif in a conserved element (61):
Migut.A00314, Migut.A00529, Migut.A00807, Migut.A01196, Migut.B00159, Migut.B00414, Migut.B01730, Migut.B01765, Migut.C00738, Migut.C00793, Migut.D00030, Migut.D00418, Migut.D00466, Migut.D00527, Migut.D00857, Migut.D01190, Migut.D01256, Migut.D01259, Migut.D01300, Migut.D01392, Migut.D01399, Migut.D01599, Migut.D02247, Migut.D02515, Migut.E00127,
Migut.E01124, Migut.E01737, Migut.E01738, Migut.F00729, Migut.F01276, Migut.F01470, Migut.F01769, Migut.G00400, Migut.G00442, Migut.G00669, Migut.G00727, Migut.H00638, Migut.H01072, Migut.H01787, Migut.J00430, Migut.J00431, Migut.J01052, Migut.J01801, Migut.K00086, Migut.K00273, Migut.K00837, Migut.K01239, Migut.L00272, Migut.L00853, Migut.L01050,
Migut.L01264, Migut.M00267, Migut.M00683, Migut.M01249, Migut.N00923, Migut.N01279, Migut.N01582, Migut.N01870, Migut.N02764, Migut.N03130, Migut.N03367
